Organism: Myotis brandtii. Proteins placed by automatic annotation (unreviewed entries).

Sub-pathway: dimethylallyl diphosphate from isopentenyl diphosphate
Step 1 of 1: isopentenyl-diphosphate Delta-isomerase (EC 5.3.3.2). Genes: D623_10007447 (S7NJ03), D623_10011957 (S7NWK7), D623_10012568 (S7Q7F4)
  isopentenyl diphosphate = dimethylallyl diphosphate [RHEA:23284]

Pathway: dimethylallyl diphosphate biosynthesis (isoprenoid biosynthesis) in Myotis brandtii.
